# Purine metabolism - Thermococcus profundus
KEGG pathway tprf00230
Organism: Thermococcus profundus (Prokaryotes > Archaea > Methanobacteriota > Thermococcus)
The steps and any description are KEGG's general ones. This genome's genes are matched to them by orthology.
Class: Metabolism > Nucleotide metabolism

Adenine ribonucleotide biosynthesis, IMP => ADP,ATP (module M00049, complete in this genome)
1. IMP => N6-(1,2-Dicarboxyethyl)-AMP. GTP + IMP + L-Aspartate <=> GDP + Orthophosphate + N6-(1,2-Dicarboxyethyl)-AMP (R01135, EC 6.3.4.4). Catalysed by adenylosuccinate synthase: A3L09_06930.
2. N6-(1,2-Dicarboxyethyl)-AMP => AMP. N6-(1,2-Dicarboxyethyl)-AMP <=> Fumarate + AMP (R01083, EC 4.3.2.2). Catalysed by adenylosuccinate lyase: A3L09_04405.
3. AMP <=> ADP. ATP + AMP <=> 2 ADP (R00127, EC 2.7.4.3). Catalysed by adenylate kinase: A3L09_06870, A3L09_02660, A3L09_03570; adenylate kinase: A3L09_04160.
4. ADP <=> ATP. ATP + NDP <=> ADP + Nucleoside triphosphate (R00331, EC 2.7.4.6). Catalysed by nucleoside-diphosphate kinase: A3L09_00655.

De novo purine biosynthesis, PRPP + glutamine => IMP (module M00048, partly present)
1. 5-Phospho-alpha-D-ribose 1-diphosphate + L-Glutamine => 5-Phosphoribosylamine. 5-Phosphoribosylamine + Diphosphate + L-Glutamate <=> L-Glutamine + 5-Phospho-alpha-D-ribose 1-diphosphate + H2O (R01072, EC 2.4.2.14). Catalysed by amidophosphoribosyltransferase: A3L09_08920.
2. 5-Phosphoribosylamine => 5'-Phosphoribosylglycinamide. ATP + 5-Phosphoribosylamine + Glycine <=> ADP + Orthophosphate + 5'-Phosphoribosylglycinamide (R04144, EC 6.3.4.13). Catalysed by phosphoribosylamine---glycine ligase: A3L09_08490.
3. 5'-Phosphoribosylglycinamide => 5'-Phosphoribosyl-N-formylglycinamide. Formate + ATP + 5'-Phosphoribosylglycinamide <=> ADP + Orthophosphate + 5'-Phosphoribosyl-N-formylglycinamide (R06974, EC 6.3.1.21). Catalysed by phosphoribosylglycinamide formyltransferase 2: A3L09_08905.
4. 5'-Phosphoribosyl-N-formylglycinamide => 2-(Formamido)-N1-(5'-phosphoribosyl)acetamidine. ATP + 5'-Phosphoribosyl-N-formylglycinamide + L-Glutamine + H2O <=> ADP + Orthophosphate + 2-(Formamido)-N1-(5'-phosphoribosyl)acetamidine + L-Glutamate (R04463, EC 6.3.5.3). Catalysed by phosphoribosylformylglycinamidine synthase subunit PurS: A3L09_08505; phosphoribosylformylglycinamidine synthase subunit PurQ / glutaminase: A3L09_08510; phosphoribosylformylglycinamidine synthase subunit PurL: A3L09_08520.
5. 2-(Formamido)-N1-(5'-phosphoribosyl)acetamidine => Aminoimidazole ribotide. ATP + 2-(Formamido)-N1-(5'-phosphoribosyl)acetamidine <=> ADP + Orthophosphate + Aminoimidazole ribotide (R04208, EC 6.3.3.1). Catalysed by phosphoribosylformylglycinamidine cyclo-ligase: A3L09_08910.
6. Aminoimidazole ribotide => 5-Carboxyamino-1-(5-phospho-D-ribosyl)imidazole. Reaction R07404. No gene is listed for this step.
7. 5-Carboxyamino-1-(5-phospho-D-ribosyl)imidazole <=> 1-(5-Phospho-D-ribosyl)-5-amino-4-imidazolecarboxylate (R07405, EC 5.4.99.18). Catalysed by 5-(carboxyamino)imidazole ribonucleotide mutase: A3L09_08475.
8. 1-(5-Phospho-D-ribosyl)-5-amino-4-imidazolecarboxylate <=> 1-(5'-Phosphoribosyl)-5-amino-4-(N-succinocarboxamide)-imidazole. ATP + 1-(5-Phospho-D-ribosyl)-5-amino-4-imidazolecarboxylate + L-Aspartate <=> ADP + Orthophosphate + 1-(5'-Phosphoribosyl)-5-amino-4-(N-succinocarboxamide)-imidazole (R04591, EC 6.3.2.6). Catalysed by phosphoribosylaminoimidazole-succinocarboxamide synthase: A3L09_08915, A3L09_06385.
9. 1-(5'-Phosphoribosyl)-5-amino-4-(N-succinocarboxamide)-imidazole <=> 1-(5'-Phosphoribosyl)-5-amino-4-imidazolecarboxamide. 1-(5'-Phosphoribosyl)-5-amino-4-(N-succinocarboxamide)-imidazole <=> Fumarate + 1-(5'-Phosphoribosyl)-5-amino-4-imidazolecarboxamide (R04559, EC 4.3.2.2). Catalysed by adenylosuccinate lyase: A3L09_04405.
10. 1-(5'-Phosphoribosyl)-5-amino-4-imidazolecarboxamide => 1-(5'-Phosphoribosyl)-5-formamido-4-imidazolecarboxamide. Formate + ATP + 1-(5'-Phosphoribosyl)-5-amino-4-imidazolecarboxamide <=> ADP + Orthophosphate + 1-(5'-Phosphoribosyl)-5-formamido-4-imidazolecarboxamide (R06975, EC 6.3.4.23). Catalysed by 5-formaminoimidazole-4-carboxamide-1-(beta)-D-ribofuranosyl 5'-monophosphate synthetase: A3L09_06380, A3L09_08495, A3L09_08525.
11. 1-(5'-Phosphoribosyl)-5-formamido-4-imidazolecarboxamide <=> IMP. IMP + H2O <=> 1-(5'-Phosphoribosyl)-5-formamido-4-imidazolecarboxamide (R01127, EC 3.5.4.10). Catalysed by IMP cyclohydrolase: A3L09_06375.

Guanine ribonucleotide biosynthesis, IMP => GDP,GTP (module M00050, partly present)
1. IMP => Xanthosine 5'-phosphate. IMP + NAD+ + H2O <=> Xanthosine 5'-phosphate + NADH + H+ (R01130, EC 1.1.1.205). Catalysed by IMP dehydrogenase: A3L09_08535.
2. Xanthosine 5'-phosphate => GMP. ATP + Xanthosine 5'-phosphate + Ammonia <=> AMP + Diphosphate + GMP (R01230, EC 6.3.5.2). Catalysed by GMP synthase (glutamine-hydrolysing): A3L09_08540, A3L09_08555. Alternatively: ATP + Xanthosine 5'-phosphate + L-Glutamine + H2O <=> AMP + Diphosphate + GMP + L-Glutamate (R01231, EC 6.3.5.2). Catalysed by GMP synthase (glutamine-hydrolysing): A3L09_08540, A3L09_08555.
3. GMP <=> GDP. Reaction R00332. No gene is listed for this step.
4. GDP <=> GTP. ATP + GDP <=> ADP + GTP (R00330, EC 2.7.4.6). Catalysed by nucleoside-diphosphate kinase: A3L09_00655.

Deoxyribonucleotide biosynthesis, ADP/GDP/CDP/UDP => dATP/dGTP/dCTP/dUTP (module M00053, partly present)
1. ADP => dADP. dADP + Thioredoxin disulfide + H2O <=> Thioredoxin + ADP (R02017, EC 1.17.4.1). Catalysed by ribonucleoside-diphosphate reductase alpha chain: A3L09_10220.
2. dADP <=> dATP. ATP + dADP <=> ADP + dATP (R01137, EC 2.7.4.6). Catalysed by nucleoside-diphosphate kinase: A3L09_00655.
3. New starting compound: GDP => dGDP. dGDP + Thioredoxin disulfide + H2O <=> GDP + Thioredoxin (R02019, EC 1.17.4.1). Catalysed by ribonucleoside-diphosphate reductase alpha chain: A3L09_10220.
4. dGDP <=> dGTP. ATP + dGDP <=> ADP + dGTP (R01857, EC 2.7.4.6). Catalysed by nucleoside-diphosphate kinase: A3L09_00655.
5. New starting compound: CDP => dCDP. dCDP + Thioredoxin disulfide + H2O <=> Thioredoxin + CDP (R02024, EC 1.17.4.1). Catalysed by ribonucleoside-diphosphate reductase alpha chain: A3L09_10220.
6. dCDP => dCTP. ATP + dCDP <=> ADP + dCTP (R02326, EC 2.7.4.6). Catalysed by nucleoside-diphosphate kinase: A3L09_00655.
7. New starting compound: UDP => dUDP. dUDP + Thioredoxin disulfide + H2O <=> Thioredoxin + UDP (R02018, EC 1.17.4.1). Catalysed by ribonucleoside-diphosphate reductase alpha chain: A3L09_10220.
8. dUDP => dUTP. ATP + dUDP <=> ADP + dUTP (R02331, EC 2.7.4.6). Catalysed by nucleoside-diphosphate kinase: A3L09_00655.

Further reactions
* IMP => Inosine. IMP + H2O <=> Inosine + Orthophosphate (R01126, EC 3.1.3.5). Catalysed by 5'/3'-nucleotidase: A3L09_06520.
* AMP => Adenosine. AMP + H2O <=> Adenosine + Orthophosphate (R00183, EC 3.1.3.5). Catalysed by 5'/3'-nucleotidase: A3L09_06520.
* GMP => Guanosine. GMP + H2O <=> Guanosine + Orthophosphate (R01227, EC 3.1.3.5). Catalysed by 5'/3'-nucleotidase: A3L09_06520.
* Guanosine <=> Guanine. Guanosine + Orthophosphate <=> Guanine + alpha-D-Ribose 1-phosphate (R02147, EC 2.4.2.15). Catalysed by guanosine phosphorylase: A3L09_02815.
* D-Ribose 5-phosphate => 5-Phospho-alpha-D-ribose 1-diphosphate. ATP + D-Ribose 5-phosphate <=> AMP + 5-Phospho-alpha-D-ribose 1-diphosphate (R01049, EC 2.7.6.1). Catalysed by ribose-phosphate pyrophosphokinase: A3L09_02210.
* dAMP <=> dADP. ATP + dAMP <=> ADP + dADP (R01547, EC 2.7.4.3). Catalysed by adenylate kinase: A3L09_06870, A3L09_02660, A3L09_03570; adenylate kinase: A3L09_04160.
* dAMP <=> Deoxyadenosine. dAMP + H2O <=> Deoxyadenosine + Orthophosphate (R02088, EC 3.1.3.5). Catalysed by 5'/3'-nucleotidase: A3L09_06520.
* AMP => Adenine. AMP + Orthophosphate <=> Adenine + D-Ribose 1,5-bisphosphate (R10836, EC 2.4.2.57). Catalysed by AMP phosphorylase: A3L09_03120.
* Xanthosine 5'-phosphate => Xanthosine. Xanthosine 5'-phosphate + H2O <=> Xanthosine + Orthophosphate (R02719, EC 3.1.3.5). Catalysed by 5'/3'-nucleotidase: A3L09_06520.
* Carbamoyl phosphate => HCO3- + Ammonia. ATP + Ammonia + HCO3- <=> ADP + Carbamoyl phosphate + H2O (R00150, EC 2.7.2.2). Catalysed by carbamate kinase: A3L09_00275.
* ADP => P1,P4-Bis(5'-adenosyl)tetraphosphate. ADP + ATP <=> Orthophosphate + P1,P4-Bis(5'-adenosyl)tetraphosphate (R00126, EC 2.7.7.53). Catalysed by ATP adenylyltransferase: A3L09_08140, A3L09_02280.
* ATP => ADP. ATP + H2O <=> ADP + Orthophosphate (R00086, EC 3.6.1.15). Catalysed by nucleoside-triphosphatase: A3L09_04385.
* ATP => 3',5'-Cyclic AMP. ATP <=> 3',5'-Cyclic AMP + Diphosphate (R00089, EC 4.6.1.1). Catalysed by adenylate cyclase, class 2: A3L09_07970, A3L09_08375.
* ATP => dATP. ATP + Formate <=> dATP + CO2 + H2O (R11634, EC 1.1.98.6). Catalysed by ribonucleoside-triphosphate reductase (formate): A3L09_00955.
* dGTP => dGMP. dGTP + H2O <=> dGMP + Diphosphate (R01855, EC 3.6.1.-). Catalysed by XTP/dITP diphosphohydrolase: A3L09_00980.
* dGMP <=> Deoxyguanosine. dGMP + H2O <=> Deoxyguanosine + Orthophosphate (R01968, EC 3.1.3.5). Catalysed by 5'/3'-nucleotidase: A3L09_06520.
* N6-Succino-2-amino-2'-deoxyadenylate => dZMP. N6-Succino-2-amino-2'-deoxyadenylate <=> dZMP + Fumarate (R12851, EC 4.3.2.2). Catalysed by adenylosuccinate lyase: A3L09_04405.
* dZDP => dZTP. dZDP + ATP <=> dZTP + ADP (R12853, EC 2.7.4.6). Catalysed by nucleoside-diphosphate kinase: A3L09_00655.
* GTP => 3',5'-Cyclic GMP. GTP <=> 3',5'-Cyclic GMP + Diphosphate (R00434, EC 4.6.1.1). Catalysed by adenylate cyclase, class 2: A3L09_07970, A3L09_08375.
* GTP => dGTP. GTP + Formate <=> dGTP + CO2 + H2O (R11633, EC 1.1.98.6). Catalysed by ribonucleoside-triphosphate reductase (formate): A3L09_00955.
* ITP => IDP. ITP + H2O <=> IDP + Orthophosphate (R00719, EC 3.6.1.73). Catalysed by inosine/xanthosine triphosphatase: yjjX (A3L09_08955).
* IDP <=> ITP. ATP + IDP <=> ADP + ITP (R00722, EC 2.7.4.6). Catalysed by nucleoside-diphosphate kinase: A3L09_00655.
* ITP => IMP. ITP + H2O <=> IMP + Diphosphate (R00720, EC 3.6.1.66). Catalysed by XTP/dITP diphosphohydrolase: A3L09_00980.
* alpha-D-Ribose 1-phosphate <=> D-Ribose 5-phosphate (R01057, EC 5.4.2.2, 5.4.2.7). Catalysed by phosphomannomutase / phosphoglucomutase: A3L09_08750; phosphopentomutase: A3L09_09110.
* XTP => Xanthosine 5'-phosphate. XTP + H2O <=> Xanthosine 5'-phosphate + Diphosphate (R02720, EC 3.6.1.66). Catalysed by XTP/dITP diphosphohydrolase: A3L09_00980.
* dIDP <=> dITP. ATP + dIDP <=> ADP + dITP (R03530, EC 2.7.4.6). Catalysed by nucleoside-diphosphate kinase: A3L09_00655.
* dITP => 2'-Deoxyinosine 5'-phosphate. dITP + H2O <=> 2'-Deoxyinosine 5'-phosphate + Diphosphate (R03531, EC 3.6.1.66). Catalysed by XTP/dITP diphosphohydrolase: A3L09_00980.
* 3'-AMP => Adenosine. 3'-AMP + H2O <=> Adenosine + Orthophosphate (R01562, EC 3.1.3.6). Catalysed by 5'/3'-nucleotidase: A3L09_06520.
* Guanosine 3'-phosphate => Guanosine. Guanosine 3'-phosphate + H2O <=> Guanosine + Orthophosphate (R02148, EC 3.1.3.6). Catalysed by 5'/3'-nucleotidase: A3L09_06520.
* Adenylyl sulfate => P1,P4-Bis(5'-adenosyl)tetraphosphate. Adenylyl sulfate + ATP <=> Sulfate + P1,P4-Bis(5'-adenosyl)tetraphosphate (R01618, EC 2.7.7.53). Catalysed by ATP adenylyltransferase: A3L09_08140, A3L09_02280.

Modules complete in this genome
* Adenine ribonucleotide biosynthesis, IMP => ADP,ATP (M00049)
* PRPP biosynthesis, ribose-5P => PRPP (M00005)
* Pentose bisphosphate pathway (nucleoside degradation), archaea, nucleoside/NMP => 3-PGA/glycerone phosphate (M00968)
